# beta-Alanine metabolism - Bacillus cabrialesii
KEGG pathway bcab00410
Organism: Bacillus cabrialesii (Prokaryotes > Bacteria > Bacilli > Bacillus)
Genes are placed on KEGG's reference pathway by orthology. The organism may not use every step.
Class: Metabolism > Metabolism of other amino acids

Reactions
* Propanoyl-CoA <=> Propenoyl-CoA. Electron-transferring flavoprotein + Propanoyl-CoA <=> Reduced electron-transferring flavoprotein + Propenoyl-CoA (R04432, EC 1.3.8.1). Catalysed by butyryl-CoA dehydrogenase: acdA (EFK13_19130).
* 3-Oxopropanoate => Acetyl-CoA. 3-Oxopropanoate + CoA + NAD+ <=> Acetyl-CoA + CO2 + NADH + H+ (R00705, EC 1.2.1.18, 1.2.1.27). Catalysed by malonate-semialdehyde dehydrogenase (acetylating) / methylmalonate-semialdehyde dehydrogenase: iolA (EFK13_20410).
* 3-Oxopropanoate => Acetyl-CoA. 3-Oxopropanoate + CoA + NADP+ <=> Acetyl-CoA + CO2 + NADPH + H+ (R00706, EC 1.2.1.18). Catalysed by malonate-semialdehyde dehydrogenase (acetylating) / methylmalonate-semialdehyde dehydrogenase: iolA.
* beta-Alanine <=> 3-Oxopropanoate. beta-Alanine + 2-Oxoglutarate <=> 3-Oxopropanoate + L-Glutamate (R00908, EC 2.6.1.19). Catalysed by 4-aminobutyrate aminotransferase / (S)-3-amino-2-methylpropionate transaminase / 5-aminovalerate transaminase: gabT (EFK13_02395).
* beta-Alanine => Pantothenate. ATP + (R)-Pantoate + beta-Alanine <=> AMP + Diphosphate + Pantothenate (R02473, EC 6.3.2.1). Catalysed by pantoate--beta-alanine ligase: panC (EFK13_11370).
* L-Aspartate => beta-Alanine. L-Aspartate <=> beta-Alanine + CO2 (R00489, EC 4.1.1.11). Catalysed by aspartate 1-decarboxylase: panD (EFK13_11365).
* 3-Aminopropanal => beta-Alanine. 3-Aminopropanal + NAD+ + H2O <=> beta-Alanine + NADH + H+ (R00904, EC 1.2.1.3). Catalysed by aldehyde dehydrogenase (NAD+): dhaS (EFK13_10685), EFK13_19530, EFK13_19975, EFK13_20470.
* 4-Aminobutyraldehyde => 4-Aminobutanoate. 4-Aminobutyraldehyde + NAD+ + H2O <=> 4-Aminobutanoate + NADH + H+ (R02549, EC 1.2.1.3). Catalysed by aldehyde dehydrogenase (NAD+): dhaS, EFK13_19530, EFK13_19975, EFK13_20470.
